Malonyl-CoA biosynthesis in Raphidocelis subcapitata

Class: Lipid metabolism. Proteins placed by automatic annotation (unreviewed entries).

Sub-pathway: malonyl-CoA from acetyl-CoA
Step 1 of 1: biotin carboxylase (EC 6.3.4.14). Genes: Rsub_08418 (A0A2V0P6I2)
  N(6)-biotinyl-L-lysyl-[protein] + hydrogencarbonate + ATP = N(6)-carboxybiotinyl-L-lysyl-[protein] + ADP + phosphate + H(+) [RHEA:13501]
Step 1 of 1: biotin carboxylase (EC 6.3.4.14); acetyl-CoA carboxylase (EC 6.4.1.2). Genes: Rsub_11049 (A0A2V0PFD0)
  N(6)-biotinyl-L-lysyl-[protein] + hydrogencarbonate + ATP = N(6)-carboxybiotinyl-L-lysyl-[protein] + ADP + phosphate + H(+) [RHEA:13501]
  hydrogencarbonate + acetyl-CoA + ATP = malonyl-CoA + ADP + phosphate + H(+) [RHEA:11308]
Step 1 of 1: acetyl-CoA carboxytransferase (EC 2.1.3.15). Genes: Rsub_04775 (A0A2V0NU02)
  N(6)-carboxybiotinyl-L-lysyl-[protein] + acetyl-CoA = N(6)-biotinyl-L-lysyl-[protein] + malonyl-CoA [RHEA:54728]

Not placed at a step:
Other members. Genes: Rsub_10668 (A0A2V0PDR6)
